DTTP biosynthesis in Sphingopyxis indica

Class: Pyrimidine metabolism. Proteins placed by automatic annotation (unreviewed entries).

Member: thymidylate synthase (EC 2.1.1.45). Genes: thyA (SAMN06295955_101845, A0A239ENN7)
  dUMP + (6R)-5,10-methylene-5,6,7,8-tetrahydrofolate = 7,8-dihydrofolate + dTMP [RHEA:12104]
